L-methionine biosynthesis via salvage pathway in Pseudooceanicola spongiae

Class: Amino-acid biosynthesis. Proteins placed by automatic annotation (unreviewed entries).

Sub-pathway: S-methyl-5-thio-alpha-D-ribose 1-phosphate from S-methyl-5'-thioadenosine (phosphorylase route)
Step 1 of 1: S-methyl-5'-thioadenosine phosphorylase (EC 2.4.2.28). Genes: mtnP (F3W81_10205, A0A7L9WT86)
  S-methyl-5'-thioadenosine + phosphate = 5-(methylsulfanyl)-alpha-D-ribose 1-phosphate + adenine [RHEA:11852]
